# Redox homeostasis > thiol-based redox regulation > thioredoxin reductase activities

Organism: Prasinoderma coloniale
Source: MapMan bin assignment (PLAZA 5.0)

Redox homeostasis > thiol-based redox regulation > thioredoxin reductase activities > NADPH-dependent thioredoxin reductase (2):
- PRCOL_00001290
- PRCOL_00001534

Redox homeostasis > thiol-based redox regulation > thioredoxin reductase activities > ferredoxin-dependent thioredoxin reductase (FTR) complex (1):
- PRCOL_00001533

Identifier: 10.4.1
Parent bin: Redox homeostasis > thiol-based redox regulation
Child terms with annotated genes: Redox homeostasis > thiol-based redox regulation > thioredoxin reductase activities > NADPH-dependent thioredoxin reductase (2); Redox homeostasis > thiol-based redox regulation > thioredoxin reductase activities > ferredoxin-dependent thioredoxin reductase (FTR) complex (1)
